Lipoprotein biosynthesis (diacylglyceryl transfer) in Spirosoma oryzae

Class: Protein modification. Proteins placed by automatic annotation (unreviewed entries).

Member: phosphatidylglycerol--prolipoprotein diacylglyceryl transferase (EC 2.5.1.145). Genes: lgt (CLV58_11650, A0A2T0SML4)
  L-cysteinyl-[prolipoprotein] + a 1,2-diacyl-sn-glycero-3-phospho-(1'-sn-glycerol) = an S-1,2-diacyl-sn-glyceryl-L-cysteinyl-[prolipoprotein] + sn-glycerol 1-phosphate + H(+) [RHEA:56712]
